Pathway: Lysine degradation - Cephus cinctus (wheat stem sawfly)
KEGG pathway ccin00310
Organism: Cephus cinctus (wheat stem sawfly) (Eukaryotes > Animals > Insects > Hymenoptera)
The steps and any description are KEGG's general ones. This genome's genes are matched to them by orthology.
Class: Metabolism > Amino acid metabolism

## Lysine degradation, lysine => saccharopine => acetoacetyl-CoA (module M00032, partly present)
1) L-Lysine => N6-(L-1,3-Dicarboxypropyl)-L-lysine. N6-(L-1,3-Dicarboxypropyl)-L-lysine + NADP+ + H2O <=> L-Lysine + 2-Oxoglutarate + NADPH + H+ (R00716, EC 1.5.1.8). Catalysed by alpha-aminoadipic semialdehyde synthase: LKRSDH (107270374).
2) N6-(L-1,3-Dicarboxypropyl)-L-lysine <=> L-2-Aminoadipate 6-semialdehyde. N6-(L-1,3-Dicarboxypropyl)-L-lysine + NAD+ + H2O <=> L-Glutamate + L-2-Aminoadipate 6-semialdehyde + NADH + H+ (R02313, EC 1.5.1.9). Catalysed by alpha-aminoadipic semialdehyde synthase: LKRSDH.
3) L-2-Aminoadipate 6-semialdehyde => L-2-Aminoadipate. L-2-Aminoadipate 6-semialdehyde + NAD+ + H2O <=> L-2-Aminoadipate + NADH + H+ (R03102, EC 1.2.1.31). Catalysed by aldehyde dehydrogenase family 7 member A1: Aldh7A1 (107268765). Alternatively: L-2-Aminoadipate 6-semialdehyde + NADP+ + H2O <=> L-2-Aminoadipate + NADPH + H+ (R03103, EC 1.2.1.31). Catalysed by aldehyde dehydrogenase family 7 member A1: Aldh7A1.
4) L-2-Aminoadipate <=> 2-Oxoadipate. L-2-Aminoadipate + 2-Oxoglutarate <=> 2-Oxoadipate + L-Glutamate (R01939, EC 2.6.1.39). Catalysed by kynurenine/2-aminoadipate aminotransferase: 107275177, 107273165.
5) 2-Oxoadipate + Enzyme N6-(lipoyl)lysine => [Dihydrolipoyllysine-residue succinyltransferase] S-glutaryldihydrolipoyllysine. 2-Oxoadipate + Enzyme N6-(lipoyl)lysine <=> [Dihydrolipoyllysine-residue succinyltransferase] S-glutaryldihydrolipoyllysine + CO2 (R01940, EC 1.2.4.-). Catalysed by 2-oxoadipate dehydrogenase E1 component: 107274100. Alternatively: 2-Oxoadipate + Thiamin diphosphate <=> 4-Carboxy-1-hydroxybutyryl-ThPP + CO2 (R13166, EC 1.2.4.-). Catalysed by 2-oxoadipate dehydrogenase E1 component: 107274100. Then: 4-Carboxy-1-hydroxybutyryl-ThPP + Enzyme N6-(lipoyl)lysine <=> [Dihydrolipoyllysine-residue succinyltransferase] S-glutaryldihydrolipoyllysine + Thiamin diphosphate (R13167, EC 1.2.4.-). Catalysed by 2-oxoadipate dehydrogenase E1 component: 107274100.
6) [Dihydrolipoyllysine-residue succinyltransferase] S-glutaryldihydrolipoyllysine => Glutaryl-CoA. Glutaryl-CoA + Enzyme N6-(dihydrolipoyl)lysine <=> CoA + [Dihydrolipoyllysine-residue succinyltransferase] S-glutaryldihydrolipoyllysine (R02571, EC 2.3.1.61). Catalysed by 2-oxoglutarate dehydrogenase E2 component (dihydrolipoamide succinyltransferase): 107262794.
  Alternative to steps 5-6: 2-Oxoadipate => Glutaryl-CoA. 2-Oxoadipate + CoA + NAD+ <=> Glutaryl-CoA + CO2 + NADH + H+ (R01933, EC 1.2.1.-). Catalysed by dihydrolipoyl dehydrogenase: 107273817; 2-oxoglutarate dehydrogenase E2 component (dihydrolipoamide succinyltransferase): 107262794; 2-oxoadipate dehydrogenase E1 component: 107274100.
7) New starting compound: Enzyme N6-(dihydrolipoyl)lysine => Enzyme N6-(lipoyl)lysine. Enzyme N6-(dihydrolipoyl)lysine + NAD+ <=> Enzyme N6-(lipoyl)lysine + NADH + H+ (R07618, EC 1.8.1.4). Catalysed by dihydrolipoyl dehydrogenase: 107273817.
8) From the product of step 6: Glutaryl-CoA => Crotonoyl-CoA. Glutaryl-CoA + Electron-transferring flavoprotein <=> Crotonoyl-CoA + Reduced electron-transferring flavoprotein + CO2 (R02488, EC 1.3.8.6). Catalysed by glutaryl-CoA dehydrogenase: 107269550.
9) Crotonoyl-CoA => (S)-3-Hydroxybutanoyl-CoA. (S)-3-Hydroxybutanoyl-CoA <=> Crotonoyl-CoA + H2O (R03026, EC 4.2.1.17). Catalysed by enoyl-CoA hydratase: Echs1 (107273840); enoyl-CoA hydratase / long-chain 3-hydroxyacyl-CoA dehydrogenase: Mtpalpha (107272281).
10) (S)-3-Hydroxybutanoyl-CoA <=> Acetoacetyl-CoA. Reaction R01975. No gene is listed for this step.

## Further reactions
  Acetoacetyl-CoA => Acetyl-CoA. 2 Acetyl-CoA <=> CoA + Acetoacetyl-CoA (R00238, EC 2.3.1.9). Catalysed by acetyl-CoA C-acetyltransferase: Acat2 (107275205), Acat1 (107269948).
  Protein lysine => Procollagen 5-hydroxy-L-lysine. Protein lysine + 2-Oxoglutarate + Oxygen <=> Procollagen 5-hydroxy-L-lysine + Succinate + CO2 (R03376, EC 1.14.11.4). Catalysed by lysyl hydroxylase/galactosyltransferase/glucosyltransferase: Plod (107263621).
  Procollagen 5-hydroxy-L-lysine => 5-(D-Galactosyloxy)-L-lysine-procollagen. UDP-alpha-D-galactose + Procollagen 5-hydroxy-L-lysine <=> UDP + 5-(D-Galactosyloxy)-L-lysine-procollagen (R03380, EC 2.4.1.50). Catalysed by collagen beta-1,O-galactosyltransferase: 107273925; lysyl hydroxylase/galactosyltransferase/glucosyltransferase: Plod.
  L-Hydroxylysine => 5-Phosphooxy-L-lysine. GTP + L-Hydroxylysine <=> GDP + 5-Phosphooxy-L-lysine (R03378, EC 2.7.1.81). Catalysed by hydroxylysine kinase: 107270514.
  Protein lysine => Protein N6-methyl-L-lysine. Protein lysine + S-Adenosyl-L-methionine <=> Protein N6-methyl-L-lysine + S-Adenosyl-L-homocysteine (R03875, EC 2.1.1.354, 2.1.1.355, 2.1.1.356, 2.1.1.357, 2.1.1.359, 2.1.1.360, 2.1.1.361, 2.1.1.367). Catalysed by [histone H3]-lysine9 N-methyltransferase (ecotropic virus integration site 1 protein): 107273888; [histone H3]-lysine4 N-trimethyltransferase ASH1L: ash1 (107274224); [histone H3]-lysine4 N-trimethyltransferase MLL1: trx (107274654); [histone H3]-lysine4 N-trimethyltransferase MLL3: 107272740; [histone H3]-lysine4 N-trimethyltransferase MLL5: upSET (107270539); [histone H3]-lysine9 N-trimethyltransferase SUV39H: Su(var)3-9 (107262968); [histone H3]-lysine9 N-trimethyltransferase EHMT: G9a (107274212); [histone H3]-lysine4 N-trimethyltransferase SETD1: Set1 (107266746); [histone H3]-lysine36 N-trimethyltransferase: Set2 (107273288); [histone H3]-lysine4/36 N-trimethyltransferase SMYD: Smyd3 (107269630); [histone H3]-lysine79 N-trimethyltransferase: gpp (107268991); [histone H4]-lysine20 N-methyltransferase SETD8: Set8 (107273195); [histone H3]-lysine27 N-trimethyltransferase EZH2: E(z) (107267176); [histone H3]-lysine36 N-dimethyltransferase SETMAR: 107272209, 112494137.
  Protein N6-methyl-L-lysine => Protein N6,N6-dimethyl-L-lysine. S-Adenosyl-L-methionine + Protein N6-methyl-L-lysine <=> S-Adenosyl-L-homocysteine + Protein N6,N6-dimethyl-L-lysine (R04866, EC 2.1.1.354, 2.1.1.355, 2.1.1.356, 2.1.1.357, 2.1.1.359, 2.1.1.360, 2.1.1.362). Catalysed by [histone H3]-lysine4 N-trimethyltransferase ASH1L: ash1; [histone H3]-lysine4 N-trimethyltransferase MLL1: trx; [histone H3]-lysine4 N-trimethyltransferase MLL3: 107272740; [histone H3]-lysine4 N-trimethyltransferase MLL5: upSET; [histone H3]-lysine9 N-trimethyltransferase SUV39H: Su(var)3-9; [histone H3]-lysine9 N-trimethyltransferase EHMT: G9a; [histone H3]-lysine4 N-trimethyltransferase SETD1: Set1; [histone H3]-lysine36 N-trimethyltransferase: Set2; [histone H3]-lysine4/36 N-trimethyltransferase SMYD: Smyd3; [histone H3]-lysine79 N-trimethyltransferase: gpp; [histone H4]-N-methyl-L-lysine20 N-methyltransferase: Hmt4-20 (107272637); [histone H3]-lysine27 N-trimethyltransferase EZH2: E(z); [histone H3]-lysine36 N-dimethyltransferase SETMAR: 107272209, 112494137.
  Protein N6,N6-dimethyl-L-lysine => Protein N6,N6,N6-trimethyl-L-lysine. S-Adenosyl-L-methionine + Protein N6,N6-dimethyl-L-lysine <=> S-Adenosyl-L-homocysteine + Protein N6,N6,N6-trimethyl-L-lysine (R04867, EC 2.1.1.354, 2.1.1.355, 2.1.1.356, 2.1.1.359, 2.1.1.360, 2.1.1.366). Catalysed by [histone H3]-lysine4 N-trimethyltransferase ASH1L: ash1; [histone H3]-lysine4 N-trimethyltransferase MLL1: trx; [histone H3]-lysine4 N-trimethyltransferase MLL3: 107272740; [histone H3]-lysine4 N-trimethyltransferase MLL5: upSET; [histone H3]-lysine9 N-trimethyltransferase SUV39H: Su(var)3-9; [histone H3]-lysine9 N-trimethyltransferase EHMT: G9a; [histone H3]-N6,N6-dimethyl-lysine9 N-methyltransferase: egg (107264745); [histone H3]-lysine4 N-trimethyltransferase SETD1: Set1; [histone H3]-lysine36 N-trimethyltransferase: Set2; [histone H3]-lysine4/36 N-trimethyltransferase SMYD: Smyd3; [histone H3]-lysine79 N-trimethyltransferase: gpp; [histone H3]-lysine27 N-trimethyltransferase EZH2: E(z).
  4-Trimethylammoniobutanal => 4-Trimethylammoniobutanoate. 4-Trimethylammoniobutanal + NAD+ + H2O <=> 4-Trimethylammoniobutanoate + NADH + H+ (R03283, EC 1.2.1.3). Catalysed by aldehyde dehydrogenase (NAD+): 107270206, Aldh (107270711); aldehyde dehydrogenase family 7 member A1: Aldh7A1.
  4-Trimethylammoniobutanoate => Carnitine. 4-Trimethylammoniobutanoate + 2-Oxoglutarate + Oxygen <=> Carnitine + Succinate + CO2 (R02397, EC 1.14.11.1). Catalysed by gamma-butyrobetaine dioxygenase: 107272779, 107264740.
